Butanoate metabolism in Labrys okinawensis

Class: Lipid metabolism. Proteins placed by automatic annotation (unreviewed entries).

Member. Genes: C5L14_18475 (A0A2S9QA56)
  butanoate + acetyl-CoA = butanoyl-CoA + acetate [RHEA:30071]
